Reactions with no subsystem in Frankia sp. (part 1 of 2)
Subsystem of Frankia sp. Ccl3 (ModelSEED/ProjectNotebooks), a genome-scale metabolic model of Frankia sp.. It holds 319 reactions and 260 genes.

1. L-Serine hydro-lyase (adding homocysteine) (rxn00953), EC 4.2.1.22
   L-Serine + Homocysteine <-> H2O + Cystathionine  (cytosol)
   Genes: peg_367

2. 4-amino-5-hydroxymethyl-2-methylpyrimidine synthetase (rxn09997)
   H2O + AIR <-> Phosphate + Toxopyrimidine + 0.5 O2 + Glycolaldehyde + 2 H+  (cytosol)
   Genes: peg_375

3. citrate hydro-lyase (rxn00973), EC 4.2.1.3
   Citrate <-> Isocitrate  (cytosol)
   Genes: peg_1294

4. NG,NG-Dimethyl-L-arginine dimethylamidohydrolase (rxn01819), EC 3.5.3.18
   NG,NG-Dimethyl-L-arginine + H2O -> (CH3)2NH + Citrulline  (cytosol)
   Genes: peg_1740

5. S-adenosyl-L-methionine:cobalt-factor-II C20-methyltransferase (rxn04046), EC 2.1.1.151
   S-Adenosyl-L-methionine + Cobalt-precorrin 2 <-> Cobalt-precorrin 3 + S-Adenosyl-homocysteine + H+  (cytosol)
   Genes: peg_1502

6. D-Mannose-6-phosphate ketol-isomerase (rxn00559), EC 5.3.1.8
   D-mannose-6-phosphate <-> D-fructose-6-phosphate  (cytosol)
   Genes: peg_737

7. Pyrophosphate:D-fructose-6-phosphate 1-phosphotransferase (rxn00551), EC 2.7.1.90
   D-fructose-6-phosphate + PPi <-> D-fructose-1,6-bisphosphate + Phosphate + H+  (cytosol)
   Genes: peg_2806

8. D-Glucose-6-phosphate ketol-isomerase (rxn00558), EC 5.3.1.9
   D-glucose-6-phosphate <-> D-fructose-6-phosphate  (cytosol)
   Genes: peg_44

9. Lysophospholipase L2 (2-acylglycerophosphoglycerol, n-C18:0) (rxn10373)
   2-Acyl-sn-glycero-3-phosphoglycerol octadecanoyl + H2O <-> ocdca_C18H35O2 + H+ + Glycerophosphoglycerol  (cytosol)
   Genes: peg_2186 or peg_29

10. Glycerophosphodiester phosphodiesterase (Glycerophosphoglycerol) (rxn08669), EC 3.1.4.46
   H2O + Glycerophosphoglycerol <-> Glycerol + Glycerol-3-phosphate  (cytosol)
   Genes: peg_3730 or peg_2404 or peg_3714

11. Phosphatidylglycerol synthase (n-C16:1) (rxn09112), EC 2.7.8.5
   CDP-1,2-dihexadec-9-enoylglycerol + Glycerol-3-phosphate <-> CMP + Phosphatidylglycerophosphate dihexadec-9-enoyl  (cytosol)
   Genes: peg_1444 or peg_1344 or peg_3496

12. Phosphatidylglycerol synthase (n-C16:0) (rxn09111), EC 2.7.8.5
   CDP-1,2-dihexadecanoylglycerol + Glycerol-3-phosphate <-> CMP + Phosphatidylglycerophosphate dihexadecanoyl  (cytosol)
   Genes: peg_1444 or peg_1344 or peg_3496

13. Phosphatidylglycerol synthase (n-C18:1) (rxn09114), EC 2.7.8.5
   Glycerol-3-phosphate + CDP-1,2-dioctadec-11-enoylglycerol <-> Phosphatidylglycerophosphate dioctadec-11-enoyl + CMP  (cytosol)
   Genes: peg_1444 or peg_1344 or peg_3496

14. Phosphatidylglycerol synthase (n-C18:0) (rxn09113), EC 2.7.8.5
   CDP-1,2-dioctadecanoylglycerol + Glycerol-3-phosphate <-> Phosphatidylglycerophosphate dioctadecanoyl + CMP  (cytosol)
   Genes: peg_1444 or peg_1344 or peg_3496

15. Lysophospholipase L2 (2-acylglycerophosphotidate, n-C18:0) (rxn10371)
   H2O + 2-octadecanoyl-sn-glycerol 3-phosphate <-> ocdca_C18H35O2 + Glycerol-3-phosphate + H+  (cytosol)
   Genes: peg_2186 or peg_29

16. Lysophospholipase L1 (2-acylglycerophosphotidate, n-C18:0) (periplasm) (rxn10368)
   1-octadecanoyl-sn-glycerol 3-phosphate + H2O <-> ocdca_C18H35O2 + Glycerol-3-phosphate + H+  (cytosol)
   Genes: peg_2186 or peg_29

17. Phosphatidylglycerol synthase (n-C14:0) (rxn09109), EC 2.7.8.5
   CDP-1,2-ditetradecanoylglycerol + Glycerol-3-phosphate <-> Phosphatidylglycerophosphate ditetradecanoyl + CMP  (cytosol)
   Genes: peg_1444 or peg_1344 or peg_3496

18. Phosphatidylglycerol synthase (n-C12:0) (rxn09108), EC 2.7.8.5
   CDP-1,2-didodecanoylglycerol + Glycerol-3-phosphate <-> CMP + Phosphatidylglycerophosphate didodecanoyl  (cytosol)
   Genes: peg_1444 or peg_1344 or peg_3496

19. Phosphatidylglycerol synthase (n-C14:1) (rxn09110), EC 2.7.8.5
   CDP-1,2-ditetradec-7-enoylglycerol + Glycerol-3-phosphate <-> Phosphatidylglycerophosphate ditetradec-7-enoyl + CMP  (cytosol)
   Genes: peg_1444 or peg_1344 or peg_3496

20. Lysophospholipase L1 (2-acylglycerophosphotidate, n-C14:0) (periplasm) (rxn08797), EC 3.1.1.5
   1-tetradecanoyl-sn-glycerol 3-phosphate + H2O <-> Myristic acid + Glycerol-3-phosphate + H+  (cytosol)
   Genes: peg_2186 or peg_29

21. Lysophospholipase L1 (2-acylglycerophosphotidate, n-C12:0) (periplasm) (rxn08796), EC 3.1.1.5
   H2O + 1-dodecanoyl-sn-glycerol 3-phosphate <-> ddca + Glycerol-3-phosphate + H+  (cytosol)
   Genes: peg_2186 or peg_29

22. Lysophospholipase L1 (2-acylglycerophosphotidate, n-C16:0) (periplasm) (rxn08799), EC 3.1.1.5
   H2O + 1-hexadecanoyl-sn-glycerol 3-phosphate <-> Palmitate + Glycerol-3-phosphate + H+  (cytosol)
   Genes: peg_2186 or peg_29

23. Lysophospholipase L1 (2-acylglycerophosphotidate, n-C14:1) (periplasm) (rxn08798), EC 3.1.1.5
   1-tetradec-7-enoyl-sn-glycerol 3-phosphate + H2O <-> tetradecenoate + Glycerol-3-phosphate + H+  (cytosol)
   Genes: peg_2186 or peg_29

24. glycerol-3-phosphate acyltransferase (C18:0) (rxn08551), EC 2.3.1.15
   Glycerol-3-phosphate + Octadecanoyl-ACP -> 1-octadecanoyl-sn-glycerol 3-phosphate + ACP  (cytosol)
   Genes: peg_3559

25. 2-methylbutanoyl-CoA:[acyl-carrier-protein] transferase (rxn05358), EC 2.3.1.0
   2-Methylbutyryl-CoA + ACP <-> CoA + 2-methylbutyryl-ACP  (cytosol)
   Genes: peg_1099 or peg_1100 or peg_3439

26. 4-methyl-3-oxo-hexanoyl-ACP:malonyl-[acyl-carrier-protein] C-acyltransferase (decarboxylating) (rxn05359), EC 2.3.1.0
   2-methylbutyryl-ACP + Malonyl-acyl-carrierprotein- + H+ -> CO2 + 4-methyl-3-oxo-hexanoyl-ACP + ACP  (cytosol)
   Genes: peg_4101

27. 3-methylbutanoyl-CoA:[acyl-carrier-protein] transferase (rxn05383), EC 2.3.1.0
   ACP + Isovaleryl-CoA <-> CoA + isovaleryl-ACP  (cytosol)
   Genes: peg_1099 or peg_1100 or peg_3439

28. 3-methylbutanoyl-ACP:malonyl-[acyl-carrier-protein] C-acyltransferase (decarboxylating) (rxn05384), EC 2.3.1.0
   isovaleryl-ACP + Malonyl-acyl-carrierprotein- + H+ -> CO2 + 5-methyl-3-oxo-hexanoyl-ACP + ACP  (cytosol)
   Genes: peg_4101

29. 14-methyl-hexa-decanoyl-ACP:[acyl-carrier-protein] transferase (rxn05452), EC 2.3.1.0
   14-methyl-hexa-decanoyl-ACP + CoA <-> ACP + fa12coa  (cytosol)
   Genes: peg_1099 or peg_1100 or peg_3439

30. anteisoheptadecanoyl-1-acylglycerol-3-phosphate O-acyltransferase (rxn10215), EC 2.3.1.51
   1-anteisoheptadecanoyl-sn-glycerol 3-phosphate + fa12coa -> 1,2-dianteisoheptadecanoyl-sn-glycerol 3-phosphate + CoA  (cytosol)
   Genes: peg_2252 or peg_1235 or peg_3050 or peg_1439

31. anteisoheptadecanoyl-phosphatidate cytidylyltransferase (rxn10221), EC 2.7.7.41
   1,2-dianteisoheptadecanoyl-sn-glycerol 3-phosphate + CTP <-> CDP-1,2-dianteisoheptadecanoylglycerol + PPi  (cytosol)
   Genes: peg_3535

32. anteisoheptadecanoyl-CDPdiacylglycerol:sn-glycerol-3-phosphate 3-phosphatidyltransferase (rxn10260), EC 2.7.8.5
   CDP-1,2-dianteisoheptadecanoylglycerol + Glycerol-3-phosphate <-> Dianteisoheptadecanoylphosphatidylglycerophosphate + CMP  (cytosol)
   Genes: peg_1444 or peg_1344 or peg_3496

33. anteisoheptadecanoyl-Diacylglycerol kinase (rxn10254), EC 2.7.1.107
   1,2-Dianteisoheptadecanoyl-sn-glycerol + ATP <-> 1,2-dianteisoheptadecanoyl-sn-glycerol 3-phosphate + ADP  (cytosol)
   Genes: GAP

34. anteisoheptadecanoyl-glycerol-3-phosphate O-acyltransferase (rxn10206), EC 2.3.1.15
   fa12coa + Glycerol-3-phosphate -> 1-anteisoheptadecanoyl-sn-glycerol 3-phosphate + CoA  (cytosol)
   Genes: peg_3559

35. 13-methyl-tetra-decanoyl-ACP:[acyl-carrier-protein] transferase (rxn05453), EC 2.3.1.0
   CoA + 13-methyl-tetra-decanoyl-ACP <-> ACP + fa3coa  (cytosol)
   Genes: peg_1099 or peg_1100 or peg_3439

36. isopentadecanoyl-1-acylglycerol-3-phosphate O-acyltransferase (rxn10217), EC 2.3.1.51
   1-isopentadecanoyl-sn-glycerol 3-phosphate + fa3coa -> CoA + 1,2-diisopentadecanoyl-sn-glycerol 3-phosphate  (cytosol)
   Genes: peg_2252 or peg_1235 or peg_3050 or peg_1439

37. isopentadecanoyl-phosphatidate cytidylyltransferase (rxn10223), EC 2.7.7.41
   CTP + 1,2-diisopentadecanoyl-sn-glycerol 3-phosphate <-> PPi + CDP-1,2-diisopentadecanoylglycerol  (cytosol)
   Genes: peg_3535

38. isopentadecanoyl-CDPdiacylglycerol:sn-glycerol-3-phosphate 3-phosphatidyltransferase (rxn10262), EC 2.7.8.5
   CDP-1,2-diisopentadecanoylglycerol + Glycerol-3-phosphate <-> Diisopentadecanoylphosphatidylglycerophosphate + CMP  (cytosol)
   Genes: peg_1444 or peg_1344 or peg_3496

39. isopentadecanoyl-glycerol-3-phosphate O-acyltransferase (rxn10208), EC 2.3.1.15
   fa3coa + Glycerol-3-phosphate -> 1-isopentadecanoyl-sn-glycerol 3-phosphate + CoA  (cytosol)
   Genes: peg_3559

40. 15-methyl-hexa-decanoyl-ACP:[acyl-carrier-protein] transferase (rxn05454), EC 2.3.1.0
   15-methyl-hexa-decanoyl-ACP + CoA <-> fa11coa + ACP  (cytosol)
   Genes: peg_1099 or peg_1100 or peg_3439

41. isoheptadecanoyl-1-acylglycerol-3-phosphate O-acyltransferase (rxn10214), EC 2.3.1.51
   fa11coa + 1-isoheptadecanoyl-sn-glycerol 3-phosphate -> 1,2-diisoheptadecanoyl-sn-glycerol 3-phosphate + CoA  (cytosol)
   Genes: peg_2252 or peg_1235 or peg_3050 or peg_1439

42. isoheptadecanoyl-phosphatidic acid phosphatase (rxn10238), EC 3.1.3.4
   1,2-diisoheptadecanoyl-sn-glycerol 3-phosphate + H2O -> Phosphate + 1,2-Diisoheptadecanoyl-sn-glycerol + H+  (cytosol)
   Genes: GAP

43. isoheptadecanoyl-UDP-glucosyltransferase (monoglucosyl) (rxn10283)
   UDP-glucose + 1,2-Diisoheptadecanoyl-sn-glycerol <-> UDP + Monoglucosyl-1,2 diisoheptadecanoylglycerol  (cytosol)
   Genes: INITIAL

44. isoheptadecanoyl-UDP-glucosyltransferase (diglucosyl) (rxn10274)
   UDP-glucose + Monoglucosyl-1,2 diisoheptadecanoylglycerol <-> UDP + Diglucosyl-1,2 diisoheptadecanoylglycerol  (cytosol)
   Genes: INITIAL

45. isoheptadecanoyl-lipoteichoic acid synthesis (n=24), linked, unsubstituted (rxn10292), EC 2.7.8.12
   Diglucosyl-1,2 diisoheptadecanoylglycerol + 24 CDPglycerol <-> 24 CMP + Isoheptadecanoyllipoteichoic acid (n=24), linked, unsubstituted  (cytosol)
   Genes: INITIAL

46. isoheptadecanoyl-lipoteichoic acid synthesis (n=24), linked, N-acetylglucosamine substituted (rxn10310), EC 2.7.8.-
   24 UDP-N-acetylglucosamine + Isoheptadecanoyllipoteichoic acid (n=24), linked, unsubstituted <-> Isoheptadecanoyllipoteichoic acid (n=24), linked, N-acetyl-D-glucosamine + 24 UDP  (cytosol)
   Genes: peg_3673

47. Biomass (bio00086)
   4.07166e-06 Heme + 6.25e-05 Ca2+ + 1.39031e-06 Isoheptadecanoyllipoteichoic acid (n=24), linked, N-acetyl-D-glucosamine + 3.19285e-06 FAD + 7.76398e-06 CMP + 1.38621e-06 Stearoyllipoteichoic acid (n=24), linked, N-acetyl-D-glucosamine + 3.96825e-05 Cu2+ + 1.13852e-06 glycerol teichoic acid (n=45), linked, D-ala substituted + 2.08988e-06 Isoheptadecanoyllipoteichoic acid (n=24), linked, D-alanine substituted + 5.66893e-06 GDP + 40 H2O + 3.27225e-06 CoA + 5.20833e-06 CTP + 1.42045e-05 PPi + 5.47046e-06 5-Methyltetrahydrofolate + 3.37382e-06 NADP + 6.23441e-06 CDP + 7.14286e-05 Cl- + 6.6387e-06 Peptidoglycan polymer (n subunits) + 6.26566e-06 S-Adenosyl-L-methionine + 1.57353e-06 glycerol teichoic acid (n=45), linked, unsubstituted + 3.44353e-06 Ubiquinone-8 + 7.0028e-06 ACP + 2.8654e-06 Isoheptadecanoyllipoteichoic acid (n=24), linked, unsubstituted + 3.84615e-05 Zn2+ + 0.025 DNA + 1.39031e-06 Anteisoheptadecanoyllipoteichoic acid (n=24), linked, N-acetyl-D-glucosamine + 0.05 mRNA + 1.42401e-05 Bactoprenyl diphosphate + 5.64334e-06 Tetrahydrofolate + 2.8654e-06 Anteisoheptadecanoyllipoteichoic acid (n=24), linked, unsubstituted + 8.40653e-07 glycerol teichoic acid (n=45), linked, glucose substituted + 0.000104167 Mg + 6.90608e-06 GMP + 9.86497e-07 tcam + 0.5 Protein + 4.54545e-05 Mn2+ + 7.22543e-06 AMP + 4.46429e-05 Fe2+ + 4.23729e-05 Co2+ + 1.58328e-06 Calomide + 1.54653e-06 Stearoyllipoteichoic acid (n=24), linked, glucose substituted + 6.41026e-05 K+ + 2.60417e-05 Sulfate + 1.55164e-06 Isoheptadecanoyllipoteichoic acid (n=24), linked, glucose substituted + 5.91017e-06 TPP + 6.64894e-06 Riboflavin + 4.46429e-05 fe3 + 2.08988e-06 Anteisoheptadecanoyllipoteichoic acid (n=24), linked, D-alanine substituted + 2.84803e-06 Stearoyllipoteichoic acid (n=24), linked, unsubstituted + 5.30786e-06 10-Formyltetrahydrofolate + 1.55164e-06 Anteisoheptadecanoyllipoteichoic acid (n=24), linked, glucose substituted + 2.08063e-06 Stearoyllipoteichoic acid (n=24), linked, D-alanine substituted + 4.80769e-06 GTP + 40 ATP + 3.77644e-06 NAD + 1.01626e-05 Pyridoxal phosphate -> Biomass + 1.01914e-05 Peptidoglycan polymer (n-1 subunits) + 40 ADP + 1.58328e-06 Dimethylbenzimidazole + 7.0028e-06 apo-ACP + 40 Phosphate + 1.58328e-06 Cobinamide + 40 H+  (cytosol)
   Genes: BOF

48. Peptidoglycan subunit synthesis (rxn10199)
   Peptidoglycan polymer (n-1 subunits) + Undecaprenyl-diphospho-N-acetylmuramoyl--N-acetylglucosamine-L-ala-D-glu-meso-2-6-diaminopimeloyl-D-ala-D-ala <-> Peptidoglycan polymer (n subunits) + Bactoprenyl diphosphate  (cytosol)
   Genes: peg_4477 or peg_4228 or peg_743

49. Teichoic acid (D-alanine substituted) export (rxn10196), EC 3.6.3.40
   Peptidoglycan polymer (n-1 subunits) + Prenol-45n teichoic acid-alanine substituted <-> Undecaprenylphosphate + glycerol teichoic acid (n=45), linked, D-ala substituted  (cytosol)
   Genes: INITIAL

50. Teichoic acid (glucose substituted) export (rxn10195), EC 3.6.3.40
   Peptidoglycan polymer (n-1 subunits) + Prenol-45n teichoic acid-glucose substituted <-> glycerol teichoic acid (n=45), linked, glucose substituted + Undecaprenylphosphate  (cytosol)
   Genes: INITIAL

51. Teichoic acid (unsubstituted) export (rxn10194), EC 3.6.3.40
   Peptidoglycan polymer (n-1 subunits) + Prenol-45n teichoic acid <-> glycerol teichoic acid (n=45), linked, unsubstituted + Undecaprenylphosphate  (cytosol)
   Genes: INITIAL

52. isoheptadecanoyl-lipoteichoic acid synthesis (n=24), unlinked, D-alanine substituted (rxn10319)
   24 D-Alanine + Isoheptadecanoyllipoteichoic acid (n=24), linked, unsubstituted + 24 ATP -> Isoheptadecanoyllipoteichoic acid (n=24), linked, D-alanine substituted + 24 PPi + 24 AMP  (cytosol)
   Genes: INITIAL

53. isoheptadecanoyl-lipoteichoic acid synthesis (n=24), linked, glucose substituted (rxn10301), EC 2.4.1.52
   24 UDP-glucose + Isoheptadecanoyllipoteichoic acid (n=24), linked, unsubstituted <-> 24 UDP + Isoheptadecanoyllipoteichoic acid (n=24), linked, glucose substituted  (cytosol)
   Genes: INITIAL

54. isoheptadecanoyl-phosphatidate cytidylyltransferase (rxn10220), EC 2.7.7.41
   1,2-diisoheptadecanoyl-sn-glycerol 3-phosphate + CTP <-> PPi + CDP-1,2-diisoheptadecanoylglycerol  (cytosol)
   Genes: peg_3535

55. isoheptadecanoyl-CDPdiacylglycerol:sn-glycerol-3-phosphate 3-phosphatidyltransferase (rxn10259), EC 2.7.8.5
   CDP-1,2-diisoheptadecanoylglycerol + Glycerol-3-phosphate <-> Diisoheptadecanoylphosphatidylglycerophosphate + CMP  (cytosol)
   Genes: peg_1444 or peg_1344 or peg_3496

56. isoheptadecanoyl-glycerol-3-phosphate O-acyltransferase (rxn10205), EC 2.3.1.15
   fa11coa + Glycerol-3-phosphate -> CoA + 1-isoheptadecanoyl-sn-glycerol 3-phosphate  (cytosol)
   Genes: peg_3559

57. 12-methyl-tridecanoyl-ACP:[acyl-carrier-protein] transferase (rxn05455), EC 2.3.1.0
   12-methyl-tridecanoyl-ACP + CoA <-> fa1coa + ACP  (cytosol)
   Genes: peg_1099 or peg_1100 or peg_3439

58. isotetradecanoyl-1-acylglycerol-3-phosphate O-acyltransferase (rxn10216), EC 2.3.1.51
   1-isotetradecanoyl-sn-glycerol 3-phosphate + fa1coa -> CoA + 1,2-diisotetradecanoyl-sn-glycerol 3-phosphate  (cytosol)
   Genes: peg_2252 or peg_1235 or peg_3050 or peg_1439

59. isotetradecanoyl-phosphatidate cytidylyltransferase (rxn10222), EC 2.7.7.41
   CTP + 1,2-diisotetradecanoyl-sn-glycerol 3-phosphate <-> CDP-1,2-diisotetradecanoylglycerol + PPi  (cytosol)
   Genes: peg_3535

60. isotetradecanoyl-CDPdiacylglycerol:sn-glycerol-3-phosphate 3-phosphatidyltransferase (rxn10261), EC 2.7.8.5
   CDP-1,2-diisotetradecanoylglycerol + Glycerol-3-phosphate <-> CMP + Diisotetradecanoylphosphatidylglycerophosphate  (cytosol)
   Genes: peg_1444 or peg_1344 or peg_3496

61. isotetradecanoyl-glycerol-3-phosphate O-acyltransferase (rxn10207), EC 2.3.1.15
   fa1coa + Glycerol-3-phosphate -> 1-isotetradecanoyl-sn-glycerol 3-phosphate + CoA  (cytosol)
   Genes: peg_3559

62. 12-methyl-tetra-decanoyl-ACP:[acyl-carrier-protein] transferase (rxn05451), EC 2.3.1.0
   12-methyl-tetra-decanoyl-ACP + CoA <-> fa4coa + ACP  (cytosol)
   Genes: peg_1099 or peg_1100 or peg_3439

63. anteisopentadecanoyl-1-acylglycerol-3-phosphate O-acyltransferase (rxn10218), EC 2.3.1.51
   1-anteisopentadecanoyl-sn-glycerol 3-phosphate + fa4coa -> CoA + 1,2-dianteisopentadecanoyl-sn-glycerol 3-phosphate  (cytosol)
   Genes: peg_2252 or peg_1235 or peg_3050 or peg_1439

64. anteisopentadecanoyl-phosphatidate cytidylyltransferase (rxn10224), EC 2.7.7.41
   CTP + 1,2-dianteisopentadecanoyl-sn-glycerol 3-phosphate <-> CDP-1,2-dianteisopentadecanoylglycerol + PPi  (cytosol)
   Genes: peg_3535

65. anteisopentadecanoyl-CDPdiacylglycerol:sn-glycerol-3-phosphate 3-phosphatidyltransferase (rxn10263), EC 2.7.8.5
   CDP-1,2-dianteisopentadecanoylglycerol + Glycerol-3-phosphate <-> CMP + Dianteisopentadecanoylphosphatidylglycerophosphate  (cytosol)
   Genes: peg_1444 or peg_1344 or peg_3496

66. anteisopentadecanoyl-glycerol-3-phosphate O-acyltransferase (rxn10209), EC 2.3.1.15
   fa4coa + Glycerol-3-phosphate -> 1-anteisopentadecanoyl-sn-glycerol 3-phosphate + CoA  (cytosol)
   Genes: peg_3559

67. 14-methyl-pentadecanoyl-ACP:[acyl-carrier-protein] transferase (rxn05456), EC 2.3.1.0
   CoA + 14-methyl-pentadecanoyl-ACP <-> ACP + fa6coa  (cytosol)
   Genes: peg_1099 or peg_1100 or peg_3439

68. isohexadecanoyl-glycerol-3-phosphate O-acyltransferase (rxn10210), EC 2.3.1.15
   Glycerol-3-phosphate + fa6coa -> CoA + 1-isohexadecanoyl-sn-glycerol 3-phosphate  (cytosol)
   Genes: peg_3559

69. isohexadecanoyl-1-acylglycerol-3-phosphate O-acyltransferase (rxn10219), EC 2.3.1.51
   1-isohexadecanoyl-sn-glycerol 3-phosphate + fa6coa -> 1,2-diisohexadecanoyl-sn-glycerol 3-phosphate + CoA  (cytosol)
   Genes: peg_2252 or peg_1235 or peg_3050 or peg_1439

70. isohexadecanoyl-phosphatidate cytidylyltransferase (rxn10225), EC 2.7.7.41
   1,2-diisohexadecanoyl-sn-glycerol 3-phosphate + CTP <-> CDP-1,2-diisohexadecanoylglycerol + PPi  (cytosol)
   Genes: peg_3535

71. isohexadecanoyl-CDPdiacylglycerol:sn-glycerol-3-phosphate 3-phosphatidyltransferase (rxn10264), EC 2.7.8.5
   CDP-1,2-diisohexadecanoylglycerol + Glycerol-3-phosphate <-> Diisohexadecanoylphosphatidylglycerophosphate + CMP  (cytosol)
   Genes: peg_1444 or peg_1344 or peg_3496

72. tetradecanoyl-ACP:[acyl-carrier-protein] transferase (rxn05457)
   Myristoyl-ACP + CoA <-> ACP + Myristoyl-CoA  (cytosol)
   Genes: peg_1099 or peg_1100 or peg_3439

73. myristoyl-1-acylglycerol-3-phosphate O-acyltransferase (rxn10212), EC 2.3.1.51
   1-tetradecanoyl-sn-glycerol 3-phosphate + Myristoyl-CoA -> 1,2-ditetradecanoyl-sn-glycerol 3-phosphate + CoA  (cytosol)
   Genes: peg_2252 or peg_1235 or peg_3050 or peg_1439

74. CDP-diacylglycerol synthetase (n-C14:0) (rxn08307), EC 2.7.7.41
   1,2-ditetradecanoyl-sn-glycerol 3-phosphate + CTP <-> CDP-1,2-ditetradecanoylglycerol + PPi  (cytosol)
   Genes: peg_3535

75. myristoyl-glycerol-3-phosphate O-acyltransferase (rxn10203), EC 2.3.1.15
   Myristoyl-CoA + Glycerol-3-phosphate -> 1-tetradecanoyl-sn-glycerol 3-phosphate + CoA  (cytosol)
   Genes: peg_3559

76. 1-tetradecanoyl-sn-glycerol 3-phosphate O-acyltransferase (n-C14:0) (rxn08084), EC 2.3.1.51
   Myristoyl-ACP + 1-tetradecanoyl-sn-glycerol 3-phosphate -> 1,2-ditetradecanoyl-sn-glycerol 3-phosphate + ACP  (cytosol)
   Genes: peg_2252 or peg_1235 or peg_3050 or peg_1439

77. stearyl-ACP:[acyl-carrier-protein] transferase (rxn05459), EC 2.3.1.3
   CoA + Octodecanoyl-ACP <-> ACP + strcoa  (cytosol)
   Genes: peg_1099 or peg_1100 or peg_3439

78. stearoyl-1-acylglycerol-3-phosphate O-acyltransferase (rxn10213), EC 2.3.1.51
   1-octadecanoyl-sn-glycerol 3-phosphate + strcoa -> CoA + 1,2-dioctadecanoyl-sn-glycerol 3-phosphate  (cytosol)
   Genes: peg_2252 or peg_1235 or peg_3050 or peg_1439

79. CDP-diacylglycerol synthetase (n-C18:0) (rxn08311), EC 2.7.7.41
   CTP + 1,2-dioctadecanoyl-sn-glycerol 3-phosphate <-> CDP-1,2-dioctadecanoylglycerol + PPi  (cytosol)
   Genes: peg_3535

80. Phosphatidate phosphatase (n-C18:0) (rxn09067), EC 3.1.3.4
   H2O + 1,2-dioctadecanoyl-sn-glycerol 3-phosphate -> Phosphate + 1,2-Diacyl-sn-glycerol dioctadecanoyl + H+  (cytosol)
   Genes: GAP

81. stearoyl-UDP-glucosyltransferase (monoglucosyl) (rxn10282)
   UDP-glucose + 1,2-Diacyl-sn-glycerol dioctadecanoyl <-> UDP + Monoglucosyl-1,2 distearoylglycerol  (cytosol)
   Genes: INITIAL

82. stearoyl-UDP-glucosyltransferase (diglucosyl) (rxn10273)
   UDP-glucose + Monoglucosyl-1,2 distearoylglycerol <-> Diglucosyl-1,2 distearoylglycerol + UDP  (cytosol)
   Genes: INITIAL

83. stearoyl-lipoteichoic acid synthesis (n=24), linked, unsubstituted (rxn10291), EC 2.7.8.12
   Diglucosyl-1,2 distearoylglycerol + 24 CDPglycerol <-> Stearoyllipoteichoic acid (n=24), linked, unsubstituted + 24 CMP  (cytosol)
   Genes: INITIAL

84. stearoyl-lipoteichoic acid synthesis (n=24), unlinked, D-alanine substituted (rxn10318)
   Stearoyllipoteichoic acid (n=24), linked, unsubstituted + 24 D-Alanine + 24 ATP -> Stearoyllipoteichoic acid (n=24), linked, D-alanine substituted + 24 PPi + 24 AMP  (cytosol)
   Genes: INITIAL

85. stearoyl-lipoteichoic acid synthesis (n=24), linked, glucose substituted (rxn10300), EC 2.4.1.52
   Stearoyllipoteichoic acid (n=24), linked, unsubstituted + 24 UDP-glucose <-> Stearoyllipoteichoic acid (n=24), linked, glucose substituted + 24 UDP  (cytosol)
   Genes: INITIAL

86. stearoyl-lipoteichoic acid synthesis (n=24), linked, N-acetylglucosamine substituted (rxn10309), EC 2.7.8.-
   Stearoyllipoteichoic acid (n=24), linked, unsubstituted + 24 UDP-N-acetylglucosamine <-> Stearoyllipoteichoic acid (n=24), linked, N-acetyl-D-glucosamine + 24 UDP  (cytosol)
   Genes: peg_3673

87. 2-methylpropionyl-CoA:[acyl-carrier-protein] transferase (rxn05408), EC 2.3.1.0
   Isobutyryl-CoA + ACP <-> isobutyryl-ACP + CoA  (cytosol)
   Genes: peg_1099 or peg_1100 or peg_3439

88. 2-methylpropionyl-ACP:malonyl-[acyl-carrier-protein] C-acyltransferase (decarboxylating) (rxn05409), EC 2.3.1.0
   isobutyryl-ACP + Malonyl-acyl-carrierprotein- + H+ -> CO2 + 4-methyl-3-oxo-pentanoyl-ACP + ACP  (cytosol)
   Genes: peg_4101

89. 4-methyl-3-oxo-pentanoyl-ACP:NADP+ oxidoreductase (rxn05410), EC 1.1.1.0
   4-methyl-3-oxo-pentanoyl-ACP + NADPH + H+ <-> NADP + 4-methyl-3-hydroxy-pentanoyl-ACP  (cytosol)
   Genes: peg_4056 or peg_1222 or peg_2812 or peg_2138 or peg_2096 or peg_1878

90. 5-methyl-3-oxo-hexanoyl-ACP:NADP+ oxidoreductase (rxn05385), EC 1.1.1.0
   5-methyl-3-oxo-hexanoyl-ACP + NADPH + H+ <-> NADP + 5-methyl-3-hydroxy-hexanoyl-ACP  (cytosol)
   Genes: peg_4056 or peg_1222 or peg_2812 or peg_2138 or peg_2096 or peg_1878

91. 5-methyl-3-hydroxy-hexanoyl-ACP hydro-lyase (rxn05386), EC 4.2.1.0
   5-methyl-3-hydroxy-hexanoyl-ACP <-> H2O + 5-methyl-trans-hex-2-enoyl-ACP  (cytosol)
   Genes: INITIAL

92. 5-methyl-trans-hex-2-enoyl-ACP:NAD+ oxidoreductase (A-specific) (rxn05439), EC 1.3.1.0
   NADH + 5-methyl-trans-hex-2-enoyl-ACP + H+ -> 5-methyl-hexanoyl-ACP + NAD  (cytosol)
   Genes: peg_1875

93. 5-methyl-hexanoyl-ACP:malonyl-[acyl-carrier-protein] C-acyltransferase (decarboxylating) (rxn05388), EC 2.3.1.0
   5-methyl-hexanoyl-ACP + Malonyl-acyl-carrierprotein- + H+ -> 7-methyl-3-oxo-octanoyl-ACP + CO2 + ACP  (cytosol)
   Genes: peg_4101

94. 7-methyl-3-oxo-octanoyl-ACP:NADP+ oxidoreductase (rxn05389), EC 1.1.1.0
   7-methyl-3-oxo-octanoyl-ACP + NADPH + H+ <-> NADP + 7-methyl-3-hydroxy-octanoyl-ACP  (cytosol)
   Genes: peg_4056 or peg_1222 or peg_2812 or peg_2138 or peg_2096 or peg_1878

95. 7-methyl-3-hydroxy-octanoyl-ACP hydro-lyase (rxn05390), EC 4.2.1.0
   7-methyl-3-hydroxy-octanoyl-ACP <-> H2O + 7-methyl-trans-oct-2-enoyl-ACP  (cytosol)
   Genes: INITIAL

96. 7-methyl-trans-oct-2-enoyl-ACP:NAD+ oxidoreductase (A-specific) (rxn05440), EC 1.3.1.0
   NADH + 7-methyl-trans-oct-2-enoyl-ACP + H+ -> 7-methyl-octanoyl-ACP + NAD  (cytosol)
   Genes: peg_1875

97. 7-methyl-octanoyl-ACP:malonyl-[acyl-carrier-protein] C-acyltransferase (decarboxylating) (rxn05392), EC 2.3.1.0
   7-methyl-octanoyl-ACP + Malonyl-acyl-carrierprotein- + H+ -> 9-methyl-3-oxo-decanoyl-ACP + CO2 + ACP  (cytosol)
   Genes: peg_4101

98. 9-methyl-3-oxo-decanoyl-ACP:NADP+ oxidoreductase (rxn05393), EC 1.1.1.0
   9-methyl-3-oxo-decanoyl-ACP + NADPH + H+ <-> NADP + 9-methyl-3-hydroxy-decanoyl-ACP  (cytosol)
   Genes: peg_4056 or peg_1222 or peg_2812 or peg_2138 or peg_2096 or peg_1878

99. 9-methyl-3-hydroxy-decanoyl-ACP hydro-lyase (rxn05394), EC 4.2.1.0
   9-methyl-3-hydroxy-decanoyl-ACP <-> H2O + 9-methyl-trans-dec-2-enoyl-ACP  (cytosol)
   Genes: INITIAL

100. 9-methyl-trans-dec-2-enoyl-ACP:NAD+ oxidoreductase (A-specific) (rxn05441), EC 1.3.1.0
   NADH + 9-methyl-trans-dec-2-enoyl-ACP + H+ -> 9-methyl-decanoyl-ACP + NAD  (cytosol)
   Genes: peg_1875

101. 9-methyl-decanoyl-ACP:malonyl-[acyl-carrier-protein] C-acyltransferase (decarboxylating) (rxn05396), EC 2.3.1.0
   9-methyl-decanoyl-ACP + Malonyl-acyl-carrierprotein- + H+ -> 11-methyl-3-oxo-dodecanoyl-ACP + CO2 + ACP  (cytosol)
   Genes: peg_4101

102. 11-methyl-3-oxo-dodecanoyl-ACP:NADP+ oxidoreductase (rxn05397), EC 1.1.1.0
   11-methyl-3-oxo-dodecanoyl-ACP + NADPH + H+ <-> NADP + 11-methyl-3-hydroxy-dodecanoyl-ACP  (cytosol)
   Genes: peg_4056 or peg_1222 or peg_2812 or peg_2138 or peg_2096 or peg_1878

103. 11-methyl-3-hydroxy-dodecanoyl-ACP hydro-lyase (rxn05398), EC 4.2.1.0
   11-methyl-3-hydroxy-dodecanoyl-ACP <-> 11-methyl-trans-dodec-2-enoyl-ACP + H2O  (cytosol)
   Genes: INITIAL

104. 11-methyl-trans-dodec-2-enoyl-ACP:NAD+ oxidoreductase (A-specific) (rxn05442), EC 1.3.1.0
   11-methyl-trans-dodec-2-enoyl-ACP + NADH + H+ -> 11-methyl-dodecanoyl-ACP + NAD  (cytosol)
   Genes: peg_1875

105. 11-methyl-dodecanoyl-ACP:malonyl-[acyl-carrier-protein] C-acyltransferase (decarboxylating) (rxn05400), EC 2.3.1.0
   11-methyl-dodecanoyl-ACP + Malonyl-acyl-carrierprotein- + H+ -> CO2 + ACP + 13-methyl-3-oxo-tetra-decanoyl-ACP  (cytosol)
   Genes: peg_4101

106. 13-methyl-3-oxo-tetra-decanoyl-ACP:NADP+ oxidoreductase (rxn05401), EC 1.1.1.0
   NADPH + 13-methyl-3-oxo-tetra-decanoyl-ACP + H+ <-> NADP + 13-methyl-3-hydroxy-tetra-decanoyl-ACP  (cytosol)
   Genes: peg_4056 or peg_1222 or peg_2812 or peg_2138 or peg_2096 or peg_1878

107. 13-methyl-3-hydroxy-tetra-decanoyl-ACP hydro-lyase (rxn05402), EC 4.2.1.0
   13-methyl-3-hydroxy-tetra-decanoyl-ACP <-> H2O + 13-methyl-trans-tetra-dec-2-enoyl-ACP  (cytosol)
   Genes: INITIAL

108. 13-methyl-trans-tetra-dec-2-enoyl-ACP:NAD+ oxidoreductase (A-specific) (rxn05443), EC 1.3.1.0
   NADH + H+ + 13-methyl-trans-tetra-dec-2-enoyl-ACP -> 13-methyl-tetra-decanoyl-ACP + NAD  (cytosol)
   Genes: peg_1875

109. 13-methyl-tetra-decanoyl-ACP:malonyl-[acyl-carrier-protein] C-acyltransferase (decarboxylating) (rxn05404), EC 2.3.1.0
   13-methyl-tetra-decanoyl-ACP + Malonyl-acyl-carrierprotein- + H+ -> CO2 + ACP + 15-methyl-3-oxo-hexa-decanoyl-ACP  (cytosol)
   Genes: peg_4101

110. 15-methyl-3-oxo-hexa-decanoyl-ACP:NADP+ oxidoreductase (rxn05405), EC 1.1.1.0
   NADPH + 15-methyl-3-oxo-hexa-decanoyl-ACP + H+ <-> NADP + 15-methyl-3-hydroxy-hexa-decanoyl-ACP  (cytosol)
   Genes: peg_4056 or peg_1222 or peg_2812 or peg_2138 or peg_2096 or peg_1878

111. 15-methyl-3-hydroxy-hexa-decanoyl-ACP hydro-lyase (rxn05406), EC 4.2.1.0
   15-methyl-3-hydroxy-hexa-decanoyl-ACP <-> H2O + 15-methyl-trans-hexa-dec-2-enoyl-ACP  (cytosol)
   Genes: INITIAL

112. 15-methyl-trans-hexa-dec-2-enoyl-ACP:NAD+ oxidoreductase (A-specific) (rxn05444), EC 1.3.1.0
   NADH + 15-methyl-trans-hexa-dec-2-enoyl-ACP + H+ -> 15-methyl-hexa-decanoyl-ACP + NAD  (cytosol)
   Genes: peg_1875

113. 4-methyl-3-oxo-hexanoyl-ACP:NADP+ oxidoreductase (rxn05360), EC 1.1.1.0
   4-methyl-3-oxo-hexanoyl-ACP + NADPH + H+ <-> NADP + 4-methyl-3-hydroxy-hexanoyl-ACP  (cytosol)
   Genes: peg_4056 or peg_1222 or peg_2812 or peg_2138 or peg_2096 or peg_1878

114. 4-methyl-3-hydroxy-hexanoyl-ACP hydro-lyase (rxn05361), EC 4.2.1.0
   4-methyl-3-hydroxy-hexanoyl-ACP <-> H2O + 4-methyl-trans-hex-2-enoyl-ACP  (cytosol)
   Genes: INITIAL

115. 4-methyl-trans-hex-2-enoyl-ACP:NAD+ oxidoreductase (A-specific) (rxn05433), EC 1.3.1.0
   NADH + H+ + 4-methyl-trans-hex-2-enoyl-ACP -> NAD + 4-methyl-hexanoyl-ACP  (cytosol)
   Genes: peg_1875

116. 4-methyl-hexanoyl-ACP:malonyl-[acyl-carrier-protein] C-acyltransferase (decarboxylating) (rxn05363), EC 2.3.1.0
   Malonyl-acyl-carrierprotein- + H+ + 4-methyl-hexanoyl-ACP -> 6-methyl-3-oxo-octanoyl-ACP + CO2 + ACP  (cytosol)
   Genes: peg_4101

117. 6-methyl-3-oxo-octanoyl-ACP:NADP+ oxidoreductase (rxn05364), EC 1.1.1.0
   6-methyl-3-oxo-octanoyl-ACP + NADPH + H+ <-> NADP + 6-methyl-3-hydroxy-octanoyl-ACP  (cytosol)
   Genes: peg_4056 or peg_1222 or peg_2812 or peg_2138 or peg_2096 or peg_1878

118. 6-methyl-3-hydroxy-octanoyl-ACP hydro-lyase (rxn05365), EC 4.2.1.0
   6-methyl-3-hydroxy-octanoyl-ACP <-> H2O + 6-methyl-trans-oct-2-enoyl-ACP  (cytosol)
   Genes: INITIAL

119. 6-methyl-trans-oct-2-enoyl-ACP:NAD+ oxidoreductase (A-specific) (rxn05434), EC 1.3.1.0
   NADH + H+ + 6-methyl-trans-oct-2-enoyl-ACP -> 6-methyl-octanoyl-ACP + NAD  (cytosol)
   Genes: peg_1875

120. 6-methyl-octanoyl-ACP:malonyl-[acyl-carrier-protein] C-acyltransferase (decarboxylating) (rxn05367), EC 2.3.1.0
   6-methyl-octanoyl-ACP + Malonyl-acyl-carrierprotein- + H+ -> 8-methyl-3-oxo-decanoyl-ACP + CO2 + ACP  (cytosol)
   Genes: peg_4101

121. 8-methyl-3-oxo-decanoyl-ACP:NADP+ oxidoreductase (rxn05368), EC 1.1.1.0
   8-methyl-3-oxo-decanoyl-ACP + NADPH + H+ <-> NADP + 8-methyl-3-hydroxy-decanoyl-ACP  (cytosol)
   Genes: peg_4056 or peg_1222 or peg_2812 or peg_2138 or peg_2096 or peg_1878

122. 8-methyl-3-hydroxy-decanoyl-ACP hydro-lyase (rxn05369), EC 4.2.1.0
   8-methyl-3-hydroxy-decanoyl-ACP <-> 8-methyl-trans-dec-2-enoyl-ACP + H2O  (cytosol)
   Genes: INITIAL

123. 8-methyl-trans-dec-2-enoyl-ACP:NAD+ oxidoreductase (A-specific) (rxn05435), EC 1.3.1.0
   8-methyl-trans-dec-2-enoyl-ACP + NADH + H+ -> 8-methyl-decanoyl-ACP + NAD  (cytosol)
   Genes: peg_1875

124. 8-methyl-decanoyl-ACP:malonyl-[acyl-carrier-protein] C-acyltransferase (decarboxylating) (rxn05371), EC 2.3.1.0
   8-methyl-decanoyl-ACP + Malonyl-acyl-carrierprotein- + H+ -> 10-methyl-3-oxo-dodecanoyl-ACP + CO2 + ACP  (cytosol)
   Genes: peg_4101

125. 10-methyl-3-oxo-dodecanoyl-ACP:NADP+ oxidoreductase (rxn05372), EC 1.1.1.0
   10-methyl-3-oxo-dodecanoyl-ACP + NADPH + H+ <-> NADP + 10-methyl-3-hydroxy-dodecanoyl-ACP  (cytosol)
   Genes: peg_4056 or peg_1222 or peg_2812 or peg_2138 or peg_2096 or peg_1878

126. 10-methyl-3-hydroxy-dodecanoyl-ACP hydro-lyase (rxn05373), EC 4.2.1.0
   10-methyl-3-hydroxy-dodecanoyl-ACP <-> 10-methyl-trans-dodec-2-enoyl-ACP + H2O  (cytosol)
   Genes: INITIAL

127. 10-methyl-trans-dodec-2-enoyl-ACP:NAD+ oxidoreductase (A-specific) (rxn05436), EC 1.3.1.0
   10-methyl-trans-dodec-2-enoyl-ACP + NADH + H+ -> NAD + 10-methyl-dodecanoyl-ACP  (cytosol)
   Genes: peg_1875

128. 10-methyl-dodecanoyl-ACP:malonyl-[acyl-carrier-protein] C-acyltransferase (decarboxylating) (rxn05375), EC 2.3.1.0
   Malonyl-acyl-carrierprotein- + 10-methyl-dodecanoyl-ACP + H+ -> 12-methyl-3-oxo-tetra-decanoyl-ACP + CO2 + ACP  (cytosol)
   Genes: peg_4101

129. 12-methyl-3-oxo-tetra-decanoyl-ACP:NADP+ oxidoreductase (rxn05376), EC 1.1.1.0
   12-methyl-3-oxo-tetra-decanoyl-ACP + NADPH + H+ <-> NADP + 12-methyl-3-hydroxy-tetra-decanoyl-ACP  (cytosol)
   Genes: peg_4056 or peg_1222 or peg_2812 or peg_2138 or peg_2096 or peg_1878

130. 12-methyl-3-hydroxy-tetra-decanoyl-ACP hydro-lyase (rxn05377), EC 4.2.1.0
   12-methyl-3-hydroxy-tetra-decanoyl-ACP <-> 12-methyl-trans-tetra-dec-2-enoyl-ACP + H2O  (cytosol)
   Genes: INITIAL

131. 12-methyl-trans-tetra-dec-2-enoyl-ACP:NAD+ oxidoreductase (A-specific) (rxn05437), EC 1.3.1.0
   12-methyl-trans-tetra-dec-2-enoyl-ACP + NADH + H+ -> 12-methyl-tetra-decanoyl-ACP + NAD  (cytosol)
   Genes: peg_1875

132. 12-methyl-tetra-decanoyl-ACP:malonyl-[acyl-carrier-protein] C-acyltransferase (decarboxylating) (rxn05379), EC 2.3.1.0
   12-methyl-tetra-decanoyl-ACP + Malonyl-acyl-carrierprotein- + H+ -> CO2 + ACP + 14-methyl-3-oxo-hexa-decanoyl-ACP  (cytosol)
   Genes: peg_4101

133. 14-methyl-3-oxo-hexa-decanoyl-ACP:NADP+ oxidoreductase (rxn05380), EC 1.1.1.0
   14-methyl-3-oxo-hexa-decanoyl-ACP + NADPH + H+ <-> NADP + 14-methyl-3-hydroxy-hexa-decanoyl-ACP  (cytosol)
   Genes: peg_4056 or peg_1222 or peg_2812 or peg_2138 or peg_2096 or peg_1878

134. 14-methyl-3-hydroxy-hexa-decanoyl-ACP hydro-lyase (rxn05381), EC 4.2.1.0
   14-methyl-3-hydroxy-hexa-decanoyl-ACP <-> 14-methyl-trans-hexa-dec-2-enoyl-ACP + H2O  (cytosol)
   Genes: INITIAL

135. 14-methyl-trans-hexa-dec-2-enoyl-ACP:NAD+ oxidoreductase (A-specific) (rxn05438), EC 1.3.1.0
   NADH + 14-methyl-trans-hexa-dec-2-enoyl-ACP + H+ -> 14-methyl-hexa-decanoyl-ACP + NAD  (cytosol)
   Genes: peg_1875

136. 1-octadecanoyl-sn-glycerol 3-phosphate O-acyltransferase (n-C18:0) (rxn08088), EC 2.3.1.51
   1-octadecanoyl-sn-glycerol 3-phosphate + Octadecanoyl-ACP -> ACP + 1,2-dioctadecanoyl-sn-glycerol 3-phosphate  (cytosol)
   Genes: peg_2252 or peg_1235 or peg_3050 or peg_1439

137. Lysophospholipase L1 (2-acylglycerophosphotidate, n-C18:0) (periplasm) (rxn08801), EC 3.1.1.5
   1-octadecanoyl-sn-glycerol 3-phosphate + H2O <-> ocdca + Glycerol-3-phosphate + H+  (cytosol)
   Genes: peg_2186 or peg_29

138. glycerol-3-phosphate acyltransferase (C16:1) (rxn08550), EC 2.3.1.15
   Hexadecenoyl-ACP + Glycerol-3-phosphate -> ACP + 1-hexadec-9-enoyl-sn-glycerol 3-phosphate  (cytosol)
   Genes: peg_3559

139. 1-hexadec-7-enoyl-sn-glycerol 3-phosphate O-acyltransferase (n-C16:1) (rxn08087), EC 2.3.1.51
   Hexadecenoyl-ACP + 1-hexadec-9-enoyl-sn-glycerol 3-phosphate -> 1,2-dihexadec-9-enoyl-sn-glycerol 3-phosphate + ACP  (cytosol)
   Genes: peg_2252 or peg_1235 or peg_3050 or peg_1439

140. CDP-diacylglycerol synthetase (n-C16:1) (rxn08310), EC 2.7.7.41
   1,2-dihexadec-9-enoyl-sn-glycerol 3-phosphate + CTP <-> CDP-1,2-dihexadec-9-enoylglycerol + PPi  (cytosol)
   Genes: peg_3535

141. Lysophospholipase L1 (2-acylglycerophosphotidate, n-C16:1) (periplasm) (rxn08800), EC 3.1.1.5
   H2O + 1-hexadec-9-enoyl-sn-glycerol 3-phosphate <-> hexadecenoate + Glycerol-3-phosphate + H+  (cytosol)
   Genes: peg_2186 or peg_29

142. glycerol-3-phosphate acyltransferase (C18:1) (rxn08552), EC 2.3.1.15
   Octadecenoyl-ACP + Glycerol-3-phosphate -> 1-octadec-11-enoyl-sn-glycerol 3-phosphate + ACP  (cytosol)
   Genes: peg_3559

143. 1-octadec-7-enoyl-sn-glycerol 3-phosphate O-acyltransferase (n-C18:1) (rxn08089), EC 2.3.1.51
   1-octadec-11-enoyl-sn-glycerol 3-phosphate + Octadecenoyl-ACP -> 1,2-dioctadec-11-enoyl-sn-glycerol 3-phosphate + ACP  (cytosol)
   Genes: peg_2252 or peg_1235 or peg_3050 or peg_1439

144. CDP-diacylglycerol synthetase (n-C18:1) (rxn08312), EC 2.7.7.41
   1,2-dioctadec-11-enoyl-sn-glycerol 3-phosphate + CTP <-> PPi + CDP-1,2-dioctadec-11-enoylglycerol  (cytosol)
   Genes: peg_3535

145. Lysophospholipase L1 (2-acylglycerophosphotidate, n-C18:1) (periplasm) (rxn08802), EC 3.1.1.5
   1-octadec-11-enoyl-sn-glycerol 3-phosphate + H2O <-> octadecenoate + Glycerol-3-phosphate + H+  (cytosol)
   Genes: peg_2186 or peg_29

146. glycerol-3-phosphate acyltransferase (C12:0) (rxn08546), EC 2.3.1.15
   Dodecanoyl-ACP + Glycerol-3-phosphate -> ACP + 1-dodecanoyl-sn-glycerol 3-phosphate  (cytosol)
   Genes: peg_3559

147. 1-tetradecanoyl-sn-glycerol 3-phosphate O-acyltransferase (n-C12:0) (rxn08083), EC 2.3.1.51
   Dodecanoyl-ACP + 1-dodecanoyl-sn-glycerol 3-phosphate -> ACP + 1,2-didodecanoyl-sn-glycerol 3-phosphate  (cytosol)
   Genes: peg_2252 or peg_1235 or peg_3050 or peg_1439

148. CDP-diacylglycerol synthetase (n-C12:0) (rxn08306), EC 2.7.7.41
   CTP + 1,2-didodecanoyl-sn-glycerol 3-phosphate <-> CDP-1,2-didodecanoylglycerol + PPi  (cytosol)
   Genes: peg_3535

149. glycerol-3-phosphate acyltransferase (C14:1) (rxn08548), EC 2.3.1.15
   Tetradecenoyl-ACP + Glycerol-3-phosphate -> 1-tetradec-7-enoyl-sn-glycerol 3-phosphate + ACP  (cytosol)
   Genes: peg_3559

150. 1-tetradec-7-enoyl-sn-glycerol 3-phosphate O-acyltransferase (n-C14:1) (rxn08085), EC 2.3.1.51
   1-tetradec-7-enoyl-sn-glycerol 3-phosphate + Tetradecenoyl-ACP -> ACP + 1,2-ditetradec-7-enoyl-sn-glycerol 3-phosphate  (cytosol)
   Genes: peg_2252 or peg_1235 or peg_3050 or peg_1439

151. CDP-diacylglycerol synthetase (n-C14:1) (rxn08308), EC 2.7.7.41
   CTP + 1,2-ditetradec-7-enoyl-sn-glycerol 3-phosphate <-> PPi + CDP-1,2-ditetradec-7-enoylglycerol  (cytosol)
   Genes: peg_3535

152. glycerol-3-phosphate acyltransferase (C14:0) (rxn08547), EC 2.3.1.15
   Myristoyl-ACP + Glycerol-3-phosphate -> 1-tetradecanoyl-sn-glycerol 3-phosphate + ACP  (cytosol)
   Genes: peg_3559

153. glycerol-3-phosphate acyltransferase (C16:0) (rxn08549), EC 2.3.1.15
   Palmitoyl-ACP + Glycerol-3-phosphate -> 1-hexadecanoyl-sn-glycerol 3-phosphate + ACP  (cytosol)
   Genes: peg_3559

154. 1-hexadecanoyl-sn-glycerol 3-phosphate O-acyltransferase (n-C16:0) (rxn08086), EC 2.3.1.51
   Palmitoyl-ACP + 1-hexadecanoyl-sn-glycerol 3-phosphate -> ACP + 1,2-dihexadecanoyl-sn-glycerol 3-phosphate  (cytosol)
   Genes: peg_2252 or peg_1235 or peg_3050 or peg_1439